Thiamine biosynthesis in Fictibacillus phosphorivorans G25-29

Genome GCF_001629705.1 (Bacilli); 9 of 11 orthologous groups present.

- ThiD, Hydroxymethylpyrimidine/phosphomethylpyrimidine kinase (COG0351; EC 2.7.1.49;EC 2.7.4.7): ABE65_RS02210 (WP_066391028.1, 270 aa), ABE65_RS06555 (WP_066392672.1, 274 aa)
- ThiS, Sulfur carrier protein ThiS (COG2104): ABE65_RS19765 (WP_231887919.1, 64 aa)
- ThiE, Thiamine monophosphate synthase (COG0352; EC 2.5.1.3): ABE65_RS06565 (WP_066392675.1, 224 aa), ABE65_RS19775 (WP_066398812.1, 206 aa)
- ThiI, Adenylyl- and sulfurtransferase ThiI (COG0301; EC 2.8.1.4): ABE65_RS15665 (WP_066396837.1, 403 aa)
- ThiG, Thiazole synthase ThiGH, ThiG subunit (COG2022; EC 2.8.1.10): ABE65_RS19760 (WP_066398805.1, 255 aa)
- ThiH, 2-iminoacetate synthase ThiH (COG1060; EC 4.1.99.19): ABE65_RS15410 (WP_066396733.1, 368 aa), ABE65_RS16500 (WP_066397235.1, 365 aa)
- ThiL, Thiamine monophosphate kinase (COG0611; EC 2.7.4.16): ABE65_RS02745 (WP_066391166.1, 332 aa)
- ThiM, Hydroxyethylthiazole kinase (COG2145; EC 2.7.1.50): ABE65_RS06560 (WP_066392674.1, 300 aa)
- ThiN, Thiamine pyrophosphokinase (COG1564; EC 2.7.6.2): ABE65_RS08405 (WP_066393564.1, 214 aa)
Not found in this genome: ThiC (COG0422), ThiR (COG1992)
